Glycerophospholipid metabolism in Sphingomonas sanxanigenens DSM 19645 = NX02

Class: Membrane lipid metabolism. Proteins placed by automatic annotation (unreviewed entries).

Member: glycerol-3-phosphate dehydrogenase [NAD(P)(+)] (EC 1.1.1.94); glycerol-3-phosphate dehydrogenase (NAD(+)) (EC 1.1.1.8). Genes: gpsA (NX02_25890, W0AJN1)
  sn-glycerol 3-phosphate + NAD(+) = dihydroxyacetone phosphate + NADH + H(+) [RHEA:11092]
  sn-glycerol 3-phosphate + NADP(+) = dihydroxyacetone phosphate + NADPH + H(+) [RHEA:11096]
